Isoleucine, leucine, valine biosynthesis in Cylindrospermopsis raciborskii N8

Genome GCF_018139025.1 (Cyanobacteriota); 10 of 11 orthologous groups present.

- IlvA, Threonine deaminase (COG1171; EC 4.3.1.19): J9B92_RS11015 (WP_141303856.1, 503 aa)
- IlvB, Acetolactate synthase large subunit (COG0028; EC 2.2.1.6): J9B92_RS06465 (WP_006277133.1, 628 aa), J9B92_RS12785 (WP_057177173.1, 574 aa), J9B92_RS15645 (WP_211941946.1, 547 aa)
- IlvH, Acetolactate synthase small subunit (COG0440; EC 2.2.1.6): J9B92_RS02440 (WP_006277889.1, 177 aa)
- IlvC, Ketol-acid reductoisomerase (COG0059; EC 1.1.1.86): J9B92_RS00300 (WP_006277981.1, 331 aa)
- IlvD, Dihydroxyacid dehydratase (COG0129; EC 4.2.1.9): J9B92_RS03465 (WP_057178452.1, 562 aa)
- LeuA, Isopropylmalate synthase (COG0119; EC 2.3.3.13): J9B92_RS02025 (WP_057177958.1, 393 aa), J9B92_RS02820 (WP_006278854.1, 530 aa), J9B92_RS10465 (WP_057178947.1, 540 aa)
- LeuC, 3-isopropylmalate dehydratase large subunit (COG0065; EC 4.2.1.33): J9B92_RS15615 (WP_211941943.1, 470 aa)
- LeuD, 3-isopropylmalate dehydratase small subunit (COG0066; EC 4.2.1.33): J9B92_RS15610 (WP_211941942.1, 200 aa)
- IlvE, Branched-chain amino acid aminotransferase (COG0115; EC 2.6.1.42): J9B92_RS15305 (WP_006278774.1, 263 aa)
- AspB, Alanine aminotransferase (COG0436; EC 2.6.1.2): J9B92_RS04495 (WP_057177087.1, 388 aa), J9B92_RS08710 (WP_181407042.1, 400 aa), J9B92_RS09770 (WP_057178178.1, 402 aa), J9B92_RS15750 (WP_115539216.1, 414 aa)
Not found in this genome: TyrB (COG1448)
